A KEGG organism pathway
Organism: Aotus nancymaae (Ma's night monkey) (Eukaryotes > Animals > Mammals > Primates)
The steps and any description are KEGG's general ones. This genome's genes are matched to them by orthology.

Reaction sequence 1:
Step 1: Acetyl-[acyl-carrier protein] + Malonyl-[acyl-carrier protein] => Acetoacetyl-[acp]. Acetyl-[acyl-carrier protein] + Malonyl-[acyl-carrier protein] <=> Acetoacetyl-[acp] + CO2 + Acyl-carrier protein (R04355, EC 2.3.1.179, 2.3.1.85). Catalysed by fatty acid synthase, animal type: FASN (105717458); 3-oxoacyl-[acyl-carrier-protein] synthase II: OXSM (105705631).
Step 2: Acetoacetyl-[acp] <=> (3R)-3-Hydroxybutanoyl-[acyl-carrier protein]. (3R)-3-Hydroxybutanoyl-[acyl-carrier protein] + NADP+ <=> Acetoacetyl-[acp] + NADPH + H+ (R04533, EC 2.3.1.85, 1.1.1.-). Catalysed by fatty acid synthase, animal type: FASN; carbonyl reductase 4 / 3-oxoacyl-[acyl-carrier protein] reductase beta subunit: CBR4 (105720599).
Step 3: (3R)-3-Hydroxybutanoyl-[acyl-carrier protein] <=> But-2-enoyl-[acyl-carrier protein]. (3R)-3-Hydroxybutanoyl-[acyl-carrier protein] <=> But-2-enoyl-[acyl-carrier protein] + H2O (R04428, EC 2.3.1.85, 4.2.1.-). Catalysed by fatty acid synthase, animal type: FASN; 3-hydroxyacyl-thioester dehydratase, animal type: 110568288, HTD2 (135268065).
Step 4: But-2-enoyl-[acyl-carrier protein] <=> Butyryl-[acp]. Butyryl-[acp] + NADP+ <=> But-2-enoyl-[acyl-carrier protein] + NADPH + H+ (R04430, EC 2.3.1.85, 1.3.1.-). Catalysed by fatty acid synthase, animal type: FASN; mitochondrial enoyl-[acyl-carrier protein] reductase / trans-2-enoyl-CoA reductase: MECR (105708481).
Step 5: Butyryl-[acp] + Malonyl-[acyl-carrier protein] => 3-Oxohexanoyl-[acp]. Butyryl-[acp] + Malonyl-[acyl-carrier protein] <=> 3-Oxohexanoyl-[acp] + CO2 + Acyl-carrier protein (R04952, EC 2.3.1.179, 2.3.1.85). Catalysed by fatty acid synthase, animal type: FASN; 3-oxoacyl-[acyl-carrier-protein] synthase II: OXSM.
Step 6: 3-Oxohexanoyl-[acp] <=> (3R)-3-Hydroxyhexanoyl-[acyl-carrier protein]. (3R)-3-Hydroxyhexanoyl-[acyl-carrier protein] + NADP+ <=> 3-Oxohexanoyl-[acp] + NADPH + H+ (R04953, EC 2.3.1.85, 1.1.1.-). Catalysed by fatty acid synthase, animal type: FASN; carbonyl reductase 4 / 3-oxoacyl-[acyl-carrier protein] reductase beta subunit: CBR4.
Step 7: (3R)-3-Hydroxyhexanoyl-[acyl-carrier protein] <=> trans-Hex-2-enoyl-[acp]. (3R)-3-Hydroxyhexanoyl-[acyl-carrier protein] <=> trans-Hex-2-enoyl-[acp] + H2O (R04954, EC 2.3.1.85, 4.2.1.-). Catalysed by fatty acid synthase, animal type: FASN; 3-hydroxyacyl-thioester dehydratase, animal type: 110568288, HTD2.
Step 8: trans-Hex-2-enoyl-[acp] <=> Hexanoyl-[acp]. Hexanoyl-[acp] + NADP+ <=> trans-Hex-2-enoyl-[acp] + NADPH + H+ (R04956, EC 2.3.1.85, 1.3.1.-). Catalysed by fatty acid synthase, animal type: FASN; mitochondrial enoyl-[acyl-carrier protein] reductase / trans-2-enoyl-CoA reductase: MECR.
Step 9: Hexanoyl-[acp] + Malonyl-[acyl-carrier protein] => 3-Oxooctanoyl-[acp]. Hexanoyl-[acp] + Malonyl-[acyl-carrier protein] <=> 3-Oxooctanoyl-[acp] + CO2 + Acyl-carrier protein (R04957, EC 2.3.1.179, 2.3.1.85). Catalysed by fatty acid synthase, animal type: FASN; 3-oxoacyl-[acyl-carrier-protein] synthase II: OXSM.
Step 10: 3-Oxooctanoyl-[acp] <=> (3R)-3-Hydroxyoctanoyl-[acyl-carrier protein]. (3R)-3-Hydroxyoctanoyl-[acyl-carrier protein] + NADP+ <=> 3-Oxooctanoyl-[acp] + NADPH + H+ (R04536, EC 2.3.1.85, 1.1.1.-). Catalysed by fatty acid synthase, animal type: FASN; carbonyl reductase 4 / 3-oxoacyl-[acyl-carrier protein] reductase beta subunit: CBR4.
Step 11: (3R)-3-Hydroxyoctanoyl-[acyl-carrier protein] <=> trans-Oct-2-enoyl-[acp]. (3R)-3-Hydroxyoctanoyl-[acyl-carrier protein] <=> trans-Oct-2-enoyl-[acp] + H2O (R04537, EC 2.3.1.85, 4.2.1.-). Catalysed by fatty acid synthase, animal type: FASN; 3-hydroxyacyl-thioester dehydratase, animal type: 110568288, HTD2.
Step 12: trans-Oct-2-enoyl-[acp] <=> Octanoyl-[acp]. Octanoyl-[acp] + NADP+ <=> trans-Oct-2-enoyl-[acp] + NADPH + H+ (R04959, EC 2.3.1.85, 1.3.1.-). Catalysed by fatty acid synthase, animal type: FASN; mitochondrial enoyl-[acyl-carrier protein] reductase / trans-2-enoyl-CoA reductase: MECR.
Step 13: Octanoyl-[acp] + Malonyl-[acyl-carrier protein] => 3-Oxodecanoyl-[acp]. Octanoyl-[acp] + Malonyl-[acyl-carrier protein] <=> 3-Oxodecanoyl-[acp] + CO2 + Acyl-carrier protein (R04960, EC 2.3.1.179, 2.3.1.85). Catalysed by fatty acid synthase, animal type: FASN; 3-oxoacyl-[acyl-carrier-protein] synthase II: OXSM.
Step 14: 3-Oxodecanoyl-[acp] <=> (3R)-3-Hydroxydecanoyl-[acyl-carrier protein]. (3R)-3-Hydroxydecanoyl-[acyl-carrier protein] + NADP+ <=> 3-Oxodecanoyl-[acp] + NADPH (R04534, EC 2.3.1.85, 1.1.1.-). Catalysed by fatty acid synthase, animal type: FASN; carbonyl reductase 4 / 3-oxoacyl-[acyl-carrier protein] reductase beta subunit: CBR4.
Step 15: (3R)-3-Hydroxydecanoyl-[acyl-carrier protein] <=> trans-Dec-2-enoyl-[acp]. (3R)-3-Hydroxydecanoyl-[acyl-carrier protein] <=> trans-Dec-2-enoyl-[acp] + H2O (R04535, EC 2.3.1.85, 4.2.1.-). Catalysed by fatty acid synthase, animal type: FASN; 3-hydroxyacyl-thioester dehydratase, animal type: 110568288, HTD2.
Step 16: trans-Dec-2-enoyl-[acp] <=> Decanoyl-[acp]. Decanoyl-[acp] + NADP+ <=> trans-Dec-2-enoyl-[acp] + NADPH + H+ (R04962, EC 2.3.1.85, 1.3.1.-). Catalysed by fatty acid synthase, animal type: FASN; mitochondrial enoyl-[acyl-carrier protein] reductase / trans-2-enoyl-CoA reductase: MECR.
Step 17: Decanoyl-[acp] + Malonyl-[acyl-carrier protein] => 3-Oxododecanoyl-[acp]. Decanoyl-[acp] + Malonyl-[acyl-carrier protein] <=> 3-Oxododecanoyl-[acp] + CO2 + Acyl-carrier protein (R04963, EC 2.3.1.179, 2.3.1.85). Catalysed by fatty acid synthase, animal type: FASN; 3-oxoacyl-[acyl-carrier-protein] synthase II: OXSM.
Step 18: 3-Oxododecanoyl-[acp] <=> (3R)-3-Hydroxydodecanoyl-[acyl-carrier protein]. (3R)-3-Hydroxydodecanoyl-[acyl-carrier protein] + NADP+ <=> 3-Oxododecanoyl-[acp] + NADPH + H+ (R04964, EC 2.3.1.85, 1.1.1.-). Catalysed by fatty acid synthase, animal type: FASN; carbonyl reductase 4 / 3-oxoacyl-[acyl-carrier protein] reductase beta subunit: CBR4.
Step 19: (3R)-3-Hydroxydodecanoyl-[acyl-carrier protein] <=> trans-Dodec-2-enoyl-[acp]. (3R)-3-Hydroxydodecanoyl-[acyl-carrier protein] <=> trans-Dodec-2-enoyl-[acp] + H2O (R04965, EC 2.3.1.85, 4.2.1.-). Catalysed by fatty acid synthase, animal type: FASN; 3-hydroxyacyl-thioester dehydratase, animal type: 110568288, HTD2.
Step 20: trans-Dodec-2-enoyl-[acp] <=> Dodecanoyl-[acyl-carrier protein]. Dodecanoyl-[acyl-carrier protein] + NADP+ <=> trans-Dodec-2-enoyl-[acp] + NADPH + H+ (R04725, EC 2.3.1.85, 1.3.1.-). Catalysed by fatty acid synthase, animal type: FASN; mitochondrial enoyl-[acyl-carrier protein] reductase / trans-2-enoyl-CoA reductase: MECR.
Step 21: Dodecanoyl-[acyl-carrier protein] + Malonyl-[acyl-carrier protein] => 3-Oxotetradecanoyl-[acp]. Dodecanoyl-[acyl-carrier protein] + Malonyl-[acyl-carrier protein] <=> 3-Oxotetradecanoyl-[acp] + CO2 + Acyl-carrier protein (R04726, EC 2.3.1.179, 2.3.1.85). Catalysed by fatty acid synthase, animal type: FASN; 3-oxoacyl-[acyl-carrier-protein] synthase II: OXSM.
Step 22: 3-Oxotetradecanoyl-[acp] <=> (3R)-3-Hydroxytetradecanoyl-[acyl-carrier protein]. (3R)-3-Hydroxytetradecanoyl-[acyl-carrier protein] + NADP+ <=> 3-Oxotetradecanoyl-[acp] + NADPH + H+ (R04566, EC 2.3.1.85, 1.1.1.-). Catalysed by fatty acid synthase, animal type: FASN; carbonyl reductase 4 / 3-oxoacyl-[acyl-carrier protein] reductase beta subunit: CBR4.
Step 23: (3R)-3-Hydroxytetradecanoyl-[acyl-carrier protein] <=> trans-Tetradec-2-enoyl-[acp]. (3R)-3-Hydroxytetradecanoyl-[acyl-carrier protein] <=> trans-Tetradec-2-enoyl-[acp] + H2O (R04568, EC 2.3.1.85, 4.2.1.-). Catalysed by fatty acid synthase, animal type: FASN; 3-hydroxyacyl-thioester dehydratase, animal type: 110568288, HTD2.
Step 24: trans-Tetradec-2-enoyl-[acp] <=> Tetradecanoyl-[acp]. Tetradecanoyl-[acp] + NADP+ <=> trans-Tetradec-2-enoyl-[acp] + NADPH + H+ (R04967, EC 2.3.1.85, 1.3.1.-). Catalysed by fatty acid synthase, animal type: FASN; mitochondrial enoyl-[acyl-carrier protein] reductase / trans-2-enoyl-CoA reductase: MECR.
Step 25: Tetradecanoyl-[acp] + Malonyl-[acyl-carrier protein] => 3-Oxohexadecanoyl-[acp]. Tetradecanoyl-[acp] + Malonyl-[acyl-carrier protein] <=> 3-Oxohexadecanoyl-[acp] + CO2 + Acyl-carrier protein (R04968, EC 2.3.1.179, 2.3.1.85). Catalysed by fatty acid synthase, animal type: FASN; 3-oxoacyl-[acyl-carrier-protein] synthase II: OXSM.
Step 26: 3-Oxohexadecanoyl-[acp] <=> (3R)-3-Hydroxypalmitoyl-[acyl-carrier protein]. (3R)-3-Hydroxypalmitoyl-[acyl-carrier protein] + NADP+ <=> 3-Oxohexadecanoyl-[acp] + NADPH + H+ (R04543, EC 2.3.1.85, 1.1.1.-). Catalysed by fatty acid synthase, animal type: FASN; carbonyl reductase 4 / 3-oxoacyl-[acyl-carrier protein] reductase beta subunit: CBR4.
Step 27: (3R)-3-Hydroxypalmitoyl-[acyl-carrier protein] <=> trans-Hexadec-2-enoyl-[acp]. (3R)-3-Hydroxypalmitoyl-[acyl-carrier protein] <=> trans-Hexadec-2-enoyl-[acp] + H2O (R04544, EC 2.3.1.85, 4.2.1.-). Catalysed by fatty acid synthase, animal type: FASN; 3-hydroxyacyl-thioester dehydratase, animal type: 110568288, HTD2.
Step 28: trans-Hexadec-2-enoyl-[acp] <=> Hexadecanoyl-[acp]. Hexadecanoyl-[acp] + NADP+ <=> trans-Hexadec-2-enoyl-[acp] + NADPH + H+ (R04970, EC 2.3.1.85, 1.3.1.-). Catalysed by fatty acid synthase, animal type: FASN; mitochondrial enoyl-[acyl-carrier protein] reductase / trans-2-enoyl-CoA reductase: MECR.

Reaction sequence 2:
Step 1: Acetyl-CoA <=> Malonyl-CoA. ATP + Acetyl-CoA + HCO3- <=> ADP + Orthophosphate + Malonyl-CoA (R00742, EC 6.4.1.2). Catalysed by acetyl-CoA carboxylase / biotin carboxylase 2: ACACB (105728642); acetyl-CoA carboxylase / biotin carboxylase 1: ACACA (105712445).
Step 2: Malonyl-CoA => Malonyl-[acyl-carrier protein]. Malonyl-CoA + Acyl-carrier protein <=> CoA + Malonyl-[acyl-carrier protein] (R01626, EC 2.3.1.85). Catalysed by fatty acid synthase, animal type: FASN.
Step 3: From the substrate of step 1: Acetyl-CoA => Acetyl-[acyl-carrier protein]. Acetyl-CoA + Acyl-carrier protein <=> CoA + Acetyl-[acyl-carrier protein] (R01624, EC 2.3.1.85). Catalysed by fatty acid synthase, animal type: FASN.
Step 4: Acetyl-[acyl-carrier protein] + Malonyl-[acyl-carrier protein] => Acetoacetyl-[acp]. Reaction R04355 (FASN, OXSM), as in step 1 of reaction sequence 1.

Further reactions:
Hexadecanoic acid => Palmitoyl-CoA. ATP + Hexadecanoic acid + CoA <=> AMP + Palmitoyl-CoA + Diphosphate (R01280, EC 6.2.1.3). Catalysed by long-chain-fatty-acid---CoA ligase: ACSL6 (105712803), ACSL3 (105712857), ACSL5 (105714124), ACSL4 (105716874), ACSL1 (105717570); long-chain-fatty-acid---CoA ligase: ACSBG2 (105706213), ACSBG1 (105720928).
Acyl-[acyl-carrier protein] + Malonyl-[acyl-carrier protein] => 3-Oxoacyl-[acyl-carrier protein]. Acyl-[acyl-carrier protein] + Malonyl-[acyl-carrier protein] <=> 3-Oxoacyl-[acyl-carrier protein] + CO2 + Acyl-carrier protein (R02768, EC 2.3.1.179). Catalysed by 3-oxoacyl-[acyl-carrier-protein] synthase II: OXSM.
3-Oxoacyl-[acyl-carrier protein] <=> (3R)-3-Hydroxyacyl-[acyl-carrier protein]. (3R)-3-Hydroxyacyl-[acyl-carrier protein] + NADP+ <=> 3-Oxoacyl-[acyl-carrier protein] + NADPH + H+ (R02767, EC 1.1.1.-). Catalysed by carbonyl reductase 4 / 3-oxoacyl-[acyl-carrier protein] reductase beta subunit: CBR4.
(3R)-3-Hydroxyacyl-[acyl-carrier protein] <=> trans-2,3-Dehydroacyl-[acyl-carrier protein]. (3R)-3-Hydroxyacyl-[acyl-carrier protein] <=> trans-2,3-Dehydroacyl-[acyl-carrier protein] + H2O (R10208, EC 4.2.1.-). Catalysed by 3-hydroxyacyl-thioester dehydratase, animal type: 110568288, HTD2.
trans-2,3-Dehydroacyl-[acyl-carrier protein] <=> Acyl-[acyl-carrier protein]. Acyl-[acyl-carrier protein] + NADP+ <=> trans-2,3-Dehydroacyl-[acyl-carrier protein] + NADPH + H+ (R01404, EC 1.3.1.-). Catalysed by fatty acid synthase, animal type: FASN; mitochondrial enoyl-[acyl-carrier protein] reductase / trans-2-enoyl-CoA reductase: MECR.
Hexadecanoyl-[acp] + Malonyl-[acyl-carrier protein] => 3-Oxostearoyl-[acp]. Hexadecanoyl-[acp] + Malonyl-[acyl-carrier protein] <=> 3-Oxostearoyl-[acp] + Acyl-carrier protein + CO2 (R07762, EC 2.3.1.179). Catalysed by 3-oxoacyl-[acyl-carrier-protein] synthase II: OXSM.
Octanoyl-[acp] => Octanoic acid. Octanoyl-[acp] + H2O <=> Acyl-carrier protein + Octanoic acid (R08157, EC 3.1.2.21). Catalysed by medium-chain acyl-[acyl-carrier-protein] hydrolase: OLAH (105719774).
Decanoyl-[acp] => Decanoic acid. Decanoyl-[acp] + H2O <=> Acyl-carrier protein + Decanoic acid (R08158, EC 3.1.2.21). Catalysed by medium-chain acyl-[acyl-carrier-protein] hydrolase: OLAH.
Dodecanoyl-[acyl-carrier protein] => Dodecanoic acid. Dodecanoyl-[acyl-carrier protein] + H2O <=> Acyl-carrier protein + Dodecanoic acid (R04014, EC 3.1.2.21). Catalysed by medium-chain acyl-[acyl-carrier-protein] hydrolase: OLAH.
Tetradecanoyl-[acp] => Tetradecanoic acid. Tetradecanoyl-[acp] + H2O <=> Acyl-carrier protein + Tetradecanoic acid (R08159, EC 3.1.2.14). Catalysed by fatty acid synthase, animal type: FASN.
Hexadecanoyl-[acp] => Hexadecanoic acid. Hexadecanoyl-[acp] + H2O <=> Acyl-carrier protein + Hexadecanoic acid (R01706, EC 2.3.1.85). Catalysed by fatty acid synthase, animal type: FASN.
Malonyl-CoA + Acetyl-CoA => Long-chain fatty acid. Acetyl-CoA + n Malonyl-CoA + 2n NADPH + 2n H+ <=> Long-chain fatty acid + n CO2 + 2n NADP+ + (n+1) CoA + n H2O (R05188, EC 2.3.1.85). Catalysed by fatty acid synthase, animal type: FASN.
Long-chain fatty acid => Long-chain acyl-CoA. ATP + Long-chain fatty acid + CoA <=> AMP + Diphosphate + Long-chain acyl-CoA (R00390, EC 6.2.1.3). Catalysed by long-chain-fatty-acid---CoA ligase: ACSL6, ACSL3, ACSL5, ACSL4, ACSL1; long-chain-fatty-acid---CoA ligase: ACSBG2, ACSBG1.
Malonate => Malonyl-CoA. ATP + Malonate + CoA <=> AMP + Diphosphate + Malonyl-CoA (R12300, EC 6.2.1.76, 6.2.1.-). Catalysed by malonyl-CoA/methylmalonyl-CoA synthetase: ACSF3 (105726545).
Long-chain acyl-[acyl-carrier protein] => Long-chain fatty acid. Long-chain acyl-[acyl-carrier protein] + H2O <=> Acyl-carrier protein + Long-chain fatty acid (R12329, EC 3.1.2.21). Catalysed by medium-chain acyl-[acyl-carrier-protein] hydrolase: OLAH.

Other genes on the map:
HSD17B8 (105723573): 17beta-estradiol 17-dehydrogenase / 3alpha(17beta)-hydroxysteroid dehydrogenase (NAD+) / 3-oxoacyl-[acyl-carrier protein] reductase alpha subunit [K13370; EC 1.1.1.62, 1.1.1.239]

Name of this pathway: Fatty acid biosynthesis - Aotus nancymaae (Ma's night monkey)
KEGG pathway anan00061
Class: Metabolism > Lipid metabolism

Modules complete in this genome:
beta-Oxidation, acyl-CoA synthesis (M00086)
Fatty acid biosynthesis, initiation (M00082)
Fatty acid biosynthesis, elongation (M00083)
